Pathway: Carotenoid biosynthesis - Halococcoides cellulosivorans
KEGG pathway harc00906
Organism: Halococcoides cellulosivorans (Prokaryotes > Archaea > Methanobacteriota > Halococcoides)
The steps and any description are KEGG's general ones. This genome's genes are matched to them by orthology.
Class: Metabolism > Metabolism of terpenoids and polyketides

Bacterioruberin biosynthesis, archaea, lycopene => bacterioruberin (module M01041, complete in this genome)
Step 1: Lycopene => Dihydroisopentenyldehydrorhodopin. Dimethylallyl diphosphate + Lycopene + H2O <=> Dihydroisopentenyldehydrorhodopin + Diphosphate (R12285, EC 2.5.1.150). Catalysed by lycopene elongase/hydratase (dihydrobisanhydrobacterioruberin-forming): HARCEL1_04565.
Step 2: Dihydroisopentenyldehydrorhodopin => Isopentenyldehydrorhodopin. Dihydroisopentenyldehydrorhodopin + Acceptor <=> Isopentenyldehydrorhodopin + Reduced acceptor (R12708, EC 1.3.99.37). Catalysed by 1-hydroxy-2-isopentenylcarotenoid 3,4-desaturase: HARCEL1_04560, HARCEL1_05665.
Step 3: Isopentenyldehydrorhodopin => Dihydrobisanhydrobacterioruberin. Dimethylallyl diphosphate + Isopentenyldehydrorhodopin + H2O <=> Dihydrobisanhydrobacterioruberin + Diphosphate (R12286, EC 2.5.1.150). Catalysed by lycopene elongase/hydratase (dihydrobisanhydrobacterioruberin-forming): HARCEL1_04565.
Step 4: Dihydrobisanhydrobacterioruberin => Bisanhydrobacterioruberin. Dihydrobisanhydrobacterioruberin + Acceptor <=> Bisanhydrobacterioruberin + Reduced acceptor (R12709, EC 1.3.99.37). Catalysed by 1-hydroxy-2-isopentenylcarotenoid 3,4-desaturase: HARCEL1_04560, HARCEL1_05665.
Step 5: Bisanhydrobacterioruberin => Monoanhydrobacterioruberin. Monoanhydrobacterioruberin <=> Bisanhydrobacterioruberin + H2O (R12712, EC 4.2.1.161). Catalysed by bisanhydrobacterioruberin hydratase: HARCEL1_04570.
Step 6: Monoanhydrobacterioruberin => Bacterioruberin. Bacterioruberin <=> Monoanhydrobacterioruberin + H2O (R12711, EC 4.2.1.161). Catalysed by bisanhydrobacterioruberin hydratase: HARCEL1_04570.

Zeaxanthin biosynthesis, lycopene => beta-carotene => zeaxanthin (module M01045, partly present)
Step 1: Lycopene <=> gamma-Carotene (R05341, EC 5.5.1.19). Catalysed by lycopene beta-cyclase: HARCEL1_05240.
Step 2: gamma-Carotene <=> beta-Carotene (R03824, EC 5.5.1.19). Catalysed by lycopene beta-cyclase: HARCEL1_05240.
Step 3: beta-Carotene => beta-Cryptoxanthin. Reaction R07558. No gene is listed for this step.
Step 4: beta-Cryptoxanthin => Zeaxanthin. Reaction R07559. No gene is listed for this step.

Further reactions
  Geranylgeranyl diphosphate => Prephytoene diphosphate. 2 Geranylgeranyl diphosphate <=> Diphosphate + Prephytoene diphosphate (R02065, EC 2.5.1.32). Catalysed by 15-cis-phytoene synthase: HARCEL1_05885.
  Prephytoene diphosphate => 15-cis-Phytoene. Prephytoene diphosphate <=> Diphosphate + 15-cis-Phytoene (R04218, EC 2.5.1.32). Catalysed by 15-cis-phytoene synthase: HARCEL1_05885.
  Prephytoene diphosphate => 15-cis-Phytoene. Prephytoene diphosphate <=> all-trans-Phytoene + Diphosphate (R07270, EC 2.5.1.32). Catalysed by 15-cis-phytoene synthase: HARCEL1_05885.

Modules complete in this genome
  Bacterioruberin biosynthesis, archaea, lycopene => bacterioruberin (M01041)
